Pentose phosphate pathway - Corynebacterium sanguinis
KEGG pathway csan00030
Organism: Corynebacterium sanguinis (Prokaryotes > Bacteria > Actinomycetota > Corynebacterium)
Projected from a reference pathway through KEGG orthologs, so not all of it need apply to this organism.
Class: Metabolism > Carbohydrate metabolism

[Pentose phosphate pathway (Pentose phosphate cycle) (module M00004, complete in this genome)]
(1) beta-D-Glucose 6-phosphate => D-Glucono-1,5-lactone 6-phosphate. beta-D-Glucose 6-phosphate + NADP+ <=> D-Glucono-1,5-lactone 6-phosphate + NADPH + H+ (R02736, EC 1.1.1.363, 1.1.1.49). Catalysed by glucose-6-phosphate 1-dehydrogenase: E3227_09095. Alternatively: beta-D-Glucose 6-phosphate + NAD+ <=> D-Glucono-1,5-lactone 6-phosphate + NADH + H+ (R10907, EC 1.1.1.363). Catalysed by glucose-6-phosphate 1-dehydrogenase: E3227_09095.
(2) D-Glucono-1,5-lactone 6-phosphate => 6-Phospho-D-gluconate. D-Glucono-1,5-lactone 6-phosphate + H2O <=> 6-Phospho-D-gluconate (R02035, EC 3.1.1.31). Catalysed by 6-phosphogluconolactonase: pgl (E3227_09085).
(3) 6-Phospho-D-gluconate => D-Ribulose 5-phosphate. 6-Phospho-D-gluconate + NADP+ <=> D-Ribulose 5-phosphate + CO2 + NADPH + H+ (R01528, EC 1.1.1.44). Catalysed by 6-phosphogluconate dehydrogenase: gndA (E3227_09485). Alternatively: 6-Phospho-D-gluconate + NAD+ <=> D-Ribulose 5-phosphate + CO2 + NADH + H+ (R10221, EC 1.1.1.343). Catalysed by 6-phosphogluconate dehydrogenase: gndA.
(4) D-Ribulose 5-phosphate <=> D-Xylulose 5-phosphate (R01529, EC 5.1.3.1). Catalysed by ribulose-phosphate 3-epimerase: rpe (E3227_09015).
(5) From the product of step 3: D-Ribulose 5-phosphate <=> D-Ribose 5-phosphate. D-Ribose 5-phosphate <=> D-Ribulose 5-phosphate (R01056, EC 5.3.1.6). Catalysed by ribose 5-phosphate isomerase B: E3227_06415.
(6) D-Ribose 5-phosphate + D-Xylulose 5-phosphate <=> Sedoheptulose 7-phosphate + D-Glyceraldehyde 3-phosphate. Sedoheptulose 7-phosphate + D-Glyceraldehyde 3-phosphate <=> D-Ribose 5-phosphate + D-Xylulose 5-phosphate (R01641, EC 2.2.1.1). Catalysed by transketolase: E3227_09105.
(7) Sedoheptulose 7-phosphate + D-Glyceraldehyde 3-phosphate <=> D-Erythrose 4-phosphate + D-Fructose 6-phosphate (R08575, EC 2.2.1.2). Catalysed by transaldolase: tal (E3227_09100).
(8) D-Erythrose 4-phosphate + D-Xylulose 5-phosphate <=> D-Fructose 6-phosphate + D-Glyceraldehyde 3-phosphate. D-Fructose 6-phosphate + D-Glyceraldehyde 3-phosphate <=> D-Erythrose 4-phosphate + D-Xylulose 5-phosphate (R01067, EC 2.2.1.1). Catalysed by transketolase: E3227_09105.
(9) D-Fructose 6-phosphate <=> alpha-D-Glucose 6-phosphate. alpha-D-Glucose 6-phosphate <=> D-Fructose 6-phosphate (R13199, EC 5.3.1.9). Catalysed by glucose-6-phosphate isomerase: E3227_00695.
(10) alpha-D-Glucose 6-phosphate <=> beta-D-Glucose 6-phosphate (R02739, EC 5.3.1.9). Catalysed by glucose-6-phosphate isomerase: E3227_00695.

[Formaldehyde assimilation, ribulose monophosphate pathway (module M00345, partly present)]
(1) D-Ribulose 5-phosphate + Formaldehyde <=> D-arabino-Hex-3-ulose 6-phosphate. Reaction R05338. No gene is listed for this step.
(2) D-arabino-Hex-3-ulose 6-phosphate <=> D-Fructose 6-phosphate. Reaction R05339. No gene is listed for this step.
(3) D-Fructose 6-phosphate => D-Fructose 1,6-bisphosphate. ATP + D-Fructose 6-phosphate <=> ADP + D-Fructose 1,6-bisphosphate (R00756, EC 2.7.1.11). Catalysed by ATP-dependent phosphofructokinase / diphosphate-dependent phosphofructokinase: E3227_10260.
(4) D-Fructose 1,6-bisphosphate <=> D-Glyceraldehyde 3-phosphate. D-Fructose 1,6-bisphosphate <=> Glycerone phosphate + D-Glyceraldehyde 3-phosphate (R01068, EC 4.1.2.13). Catalysed by fructose-bisphosphate aldolase, class II: fbaA (E3227_05250).

[Further reactions]
  D-Ribose 5-phosphate <=> 5-Phospho-alpha-D-ribose 1-diphosphate. ATP + D-Ribose 5-phosphate <=> AMP + 5-Phospho-alpha-D-ribose 1-diphosphate (R01049, EC 2.7.6.1). Catalysed by ribose-phosphate pyrophosphokinase: E3227_00315.
  D-Fructose 6-phosphate <=> D-Fructose 1,6-bisphosphate. Diphosphate + D-Fructose 6-phosphate <=> Orthophosphate + D-Fructose 1,6-bisphosphate (R00764, EC 2.7.1.90). Catalysed by ATP-dependent phosphofructokinase / diphosphate-dependent phosphofructokinase: E3227_10260.
  D-Fructose 1,6-bisphosphate => D-Fructose 6-phosphate. D-Fructose 1,6-bisphosphate + H2O <=> D-Fructose 6-phosphate + Orthophosphate (R00762, EC 3.1.3.11). Catalysed by fructose-1,6-bisphosphatase II: glpX (E3227_11340).
  alpha-D-Glucose 6-phosphate <=> beta-D-Fructose 6-phosphate (R02740, EC 5.3.1.9). Catalysed by glucose-6-phosphate isomerase: E3227_00695.
  D-Ribose <=> D-Ribose 5-phosphate. ATP + D-Ribose <=> ADP + D-Ribose 5-phosphate (R01051, EC 2.7.1.15). Catalysed by ribokinase: E3227_04335.
  alpha-D-Ribose 1-phosphate <=> D-Ribose 5-phosphate (R01057, EC 5.4.2.2). Catalysed by phosphoglucomutase: E3227_06035.
  Deoxyribose <=> 2-Deoxy-D-ribose 5-phosphate. 2-Deoxy-D-ribose 5-phosphate + ADP <=> Deoxyribose + ATP (R02750, EC 2.7.1.15). Catalysed by ribokinase: E3227_04335.

[Modules complete in this genome]
  Pentose phosphate pathway (Pentose phosphate cycle) (M00004)
  PRPP biosynthesis, ribose-5P => PRPP (M00005)
  Pentose phosphate pathway, oxidative phase, glucose-6P => ribulose-5P (M00006)
  Pentose phosphate pathway, non-oxidative phase, fructose-6P => ribose-5P (M00007)
